# Tyrosine metabolism - Streptococcus didelphis
KEGG pathway sdid00350
Organism: Streptococcus didelphis (Prokaryotes > Bacteria > Bacilli > Streptococcus)
Genes are placed on KEGG's reference pathway by orthology. The organism may not use every step.
Only part of this genome's gene assignments is listed here.
Class: Metabolism > Amino acid metabolism

Reactions:
  3,4-Dihydroxyphenylethyleneglycol <=> 3,4-Dihydroxymandelaldehyde. 3,4-Dihydroxyphenylethyleneglycol + NAD+ <=> 3,4-Dihydroxymandelaldehyde + NADH + H+ (R04880, EC 1.1.1.1). Catalysed by alcohol dehydrogenase, propanol-preferring: adhP (N1495_09510).
